Organism: Glycine max
Source: SoyCyc table of 20230103 (computationally predicted pathway/genome database)

Reactions in order:
1. a long-chain fatty acyl-[acyl-carrier protein] + malonyl-CoA + a reduced two electron carrier + H+ => a terminal olefin + 2 CO2 + a soluble [acyl-carrier protein] + coenzyme A + an oxidized electron carrier (EC 2.3.1)
   enzyme: fatty-acyl-[acp] elongase/decarboxylase, encoded by Glyma.15G031700, Glyma.13G342600

Genes (2): Glyma.15G031700, Glyma.13G342600

This is the pathway terminal olefins biosynthesis II

Identifier: PWY-7029
Synonyms: 1-alkenes biosynthesis II
Pathway class: Alkene Biosynthesis
Evidence in the reference record: computational

Summary (from the reference record of this pathway):
General Background Organisms produce hydrocarbons of different types by different mechanisms. Several mechanisms have been described for the production of hydrocarbons from fatty acids or their intermediates, including synthesis of alkanes from fatty aldehydes by decarbonylation (see alkane biosynthesis I and alkane biosynthesis II), synthesis of long-chain olefins by head-to head condensation of fatty acids (see for example hentriaconta-3,6,9,12,15,19,22,25,28-nonaene biosynthesis), and production of alkenes from fatty acids by decarboxylation (see terminal olefins biosynthesis I and terminal olefins biosynthesis II). 1-Alkenes are acyclic hydrocarbons with a single carbon-carbon double bond at the very end of the molecule. Terminal olefins are similar, but may contain additional double bonds throughout the molecule. They are natural products that have important industrial applications as both fuels and chemicals. 1-Alkenes have been reported to occur in both prokaryotes eukaryotes, and are produced by several mechanisms. One such mechanism is the decarbonylation of unsaturated fatty aldehydes [PMID 17731762, 3343228]. However, in some cases the alkenes are synthesized by decarboxylation of free fatty acids. Examples are 1-pentadecene in beetles of the genus Tribolium, 1-heptadecene and related higher unsaturated polyenes in plants such as Carthamus tinctorius [PMID 2583180, 3816783], and C23-C33 dienes and trienes in the green microalga Botryococcus braunii BOT88-2. About This Pathway The locations of double bonds and the stereochemistry of the n-alkadienes produced by the green algae Botryococcus braunii BOT88-2 resemble that of oleate, suggesting that oleate is the direct precursor of the n-alkadienes. Oleate is first extended by successive addition of C2 units derived from malonyl Co-A. Once the appropriate chain length is attained, the compound is decarboxylated and released from the complex. This system that has been named the elongation-decarboxylation mechanism. An isomerization system in Botryococcus braunii converts oleate to elaidate, resulting in production of both cis and trans dienes [PMID 12405558]. The cyanobacterium Synechococcus sp. PCC 7002 produces several terminal olefins [PMID 17731762], the major ones being 1-nonadecene and 1,14-nonadecadiene, although 1-octadecene and an unspecified form of octadecadiene are also formed [PMID 21531827]. These terminal olefins are produced from fatty-acyl-[acp] molecules that are one carbon shorter than the olefins in the same elongation-decarboxylation process that has been described in Botryococcus braunii. In Synechococcus sp. PCC 7002 this transformation is catalyzed by a single large polyketide synthase (PKS) that is encoded by the ols gene [PMID 21531827]. The synthase, which includes eight domains, catalyzes the transfer of the activated fatty acyl from a free carrier protein to an internal acyl-carrier protein module. Once loaded, a central extension module adds two carbons from malonyl-coenzyme A to the acyl-substrate (the third carbon is released as a CO2 molecule) and reduces the β-keto group to a β-hydroxyl. The β-hydroxyl group is activated via sulfation, and subsequently dehydrated, decarboxylated, and finally cleaved off as a terminal olefin [PMID 21531827].
